L-valine biosynthesis in Candidatus Desulforudis audaxviator MP104C

Class: Amino-acid biosynthesis. Proteins placed by automatic annotation (unreviewed entries).

Sub-pathway: L-valine from pyruvate
Step 1 of 4: acetolactate synthase (EC 2.2.1.6). Genes: Daud_0352 (B1I1D8), Daud_0353 (B1I1D9)
  2 pyruvate + H(+) = (2S)-2-acetolactate + CO2 [RHEA:25249]
Step 2 of 4: ketol-acid reductoisomerase (NADP(+)) (EC 1.1.1.86); ketol-acid reductoisomerase [NAD(P)(+)] (EC 1.1.1.383). Genes: ilvC (Daud_0354, B1I1Y0)
  (2R)-2,3-dihydroxy-3-methylbutanoate + NADP(+) = (2S)-2-acetolactate + NADPH + H(+) [RHEA:22068]
  (2R,3R)-2,3-dihydroxy-3-methylpentanoate + NADP(+) = (S)-2-ethyl-2-hydroxy-3-oxobutanoate + NADPH + H(+) [RHEA:13493]
Step 4 of 4: branched-chain-amino-acid transaminase (EC 2.6.1.42). Genes: ilvE (Daud_0351, B1I1D7)
  L-leucine + 2-oxoglutarate = 4-methyl-2-oxopentanoate + L-glutamate [RHEA:18321]
  L-isoleucine + 2-oxoglutarate = (S)-3-methyl-2-oxopentanoate + L-glutamate [RHEA:24801]
  L-valine + 2-oxoglutarate = 3-methyl-2-oxobutanoate + L-glutamate [RHEA:24813]
